Pathway: Base excision repair - Clostridium caseinilyticum
KEGG pathway ccak03410
Organism: Clostridium caseinilyticum (Prokaryotes > Bacteria > Clostridia > Clostridium)
Projected from a reference pathway through KEGG orthologs, so not all of it need apply to this organism.
Only part of this genome's gene assignments is listed here.
Class: Genetic Information Processing > Replication and repair

Base excision repair (BER) is the predominant DNA damage repair pathway for the processing of small base lesions, derived from oxidation and alkylation damages. BER is normally defined as DNA repair initiated by lesion-specific DNA glycosylases and completed by either of the two sub-pathways: short-patch BER where only one nucleotide is replaced and long-patch BER where 2-13 nucleotides are replaced. Each sub-pathway of BER relies on the formation of protein complexes that assemble at the site of the DNA lesion and facilitate repair in a coordinated fashion. This process of complex formation appears to provide an increase in specificity and efficiency to the BER pathway, thereby facilitating the maintenance of genome integrity by preventing the accumulation of highly toxic repair intermediates.

Genes
* ligA (ACFLKC_15575): DNA ligase (NAD+) [K01972; EC 6.5.1.2]
* polA (ACFLKC_13720): DNA polymerase I [K02335; EC 2.7.7.7]
* recJ (ACFLKC_12255): single-stranded-DNA-specific exonuclease [K07462; EC 3.1.-.-]
* nth (ACFLKC_00870): endonuclease III [K10773; EC 3.2.2.-, 4.2.99.18]
